Organism: Corynebacterium diphtheriae NCTC 13129. Proteins placed by automatic annotation (unreviewed entries).

Sub-pathway: CoA from (R)-pantothenate
Step 3 of 5: phosphopantothenoylcysteine decarboxylase (EC 4.1.1.36); phosphopantothenate--cysteine ligase (CTP) (EC 6.3.2.5). Genes: dfp (DIP1326, Q6NH19)
  N-[(R)-4-phosphopantothenoyl]-L-cysteine + H(+) = (R)-4'-phosphopantetheine + CO2 [RHEA:16793]
  (R)-4'-phosphopantothenate + L-cysteine + CTP = N-[(R)-4-phosphopantothenoyl]-L-cysteine + CMP + diphosphate + H(+) [RHEA:19397]

Pathway: coenzyme A biosynthesis (cofactor biosynthesis) in Corynebacterium diphtheriae NCTC 13129.
